A KEGG organism pathway
Organism: Telopea speciosissima (New South Wales waratah) (Eukaryotes > Plants > Eudicots > Protea family)
Projected from a reference pathway through KEGG orthologs, so not all of it need apply to this organism.

Genes
- 122639288: rac-like GTP-binding protein RAC2 [K04392]
- 122648164: rac-like GTP-binding protein 5 [K04392]
- 122649128: rac-like GTP-binding protein RAC2 isoform X1 [K04392]
- 122650319: rac-like GTP-binding protein RAC2 [K04392]
- 122655945: rac-like GTP-binding protein ARAC7 [K04392]
- 122656764: rac-like GTP-binding protein ARAC8 isoform X1 [K04392]
- 122661526: rac-like GTP-binding protein 5 [K04392]
- 122670331: rac-like GTP-binding protein 3 [K04392]
- 122671238: rac-like GTP-binding protein ARAC7 isoform X1 [K04392]
- 122656643: actin-related protein 2 [K17260]
- 122647849: actin-related protein 3 [K18584]
- 122653876: actin-related protein 3-like [K18584]
- 122652903: actin-related protein 2/3 complex subunit 1A-like [K05757]
- 122643031: actin-related protein 2/3 complex subunit 2B [K05758]
- 122652923: actin-related protein 2/3 complex subunit 2A [K05758]
- 122653264: actin-related protein 2/3 complex subunit 3 isoform X1 [K05756]
- 122670146: actin-related protein 2/3 complex subunit 4 isoform X1 [K05755]
- 122648584: actin-related protein 2/3 complex subunit 5A-like [K05754]
- 122664381: actin-related protein 2/3 complex subunit 5A [K05754]
- 122667633: dynamin-2B-like isoform X1 [K01528; EC 3.6.5.5]
- 122670100: dynamin-2A-like [K01528; EC 3.6.5.5]
- 122648485: clathrin heavy chain 1 [K04646]
- 122671982: clathrin heavy chain 1-like [K04646]
- 122652383: DNA polymerase zeta processivity subunit [K13728]

The pathway described above: Bacterial invasion of epithelial cells - Telopea speciosissima (New South Wales waratah)
KEGG pathway tss05100
Class: Human Diseases > Infectious disease: bacterial

Many pathogenic bacteria can invade phagocytic and non-phagocytic cells and colonize them intracellularly, then become disseminated to other cells. Invasive bacteria induce their own uptake by non-phagocytic host cells (e.g. epithelial cells) using two mechanisms referred to as zipper model and trigger model. Listeria, Staphylococcus, Streptococcus, and Yersinia are examples of bacteria that enter using the zipper model. These bacteria express proteins on their surfaces that interact with cellular receptors, initiating signalling cascades that result in close apposition of the cellular membrane around the entering bacteria. Shigella and Salmonella are the examples of bacteria entering cells using the trigger model. These bacteria use type III secretion systems to inject protein effectors that interact with the actin cytoskeleton.
